A KEGG organism pathway
Organism: Capricornis sumatraensis (Sumatran serow) (Eukaryotes > Animals > Mammals > Artiodactyla)
Genes are placed on KEGG's reference pathway by orthology. The organism may not use every step.

[Reaction sequence 1]
(1) [Protein]-L-serine => (Xyl)1 (Ser)1. UDP-D-xylose + [Protein]-L-serine <=> UDP + G00154 (R05925, EC 2.4.2.26). Catalysed by protein xylosyltransferase: XYLT1 (138076576), XYLT2 (138083156).
(2) (Xyl)1 (Ser)1 => (Gal)1 (Xyl)1 (Ser)1. UDP-D-galactose + G00154 <=> UDP + G00155 (R05926, EC 2.4.1.133). Catalysed by xylosylprotein 4-beta-galactosyltransferase: B4GALT7 (138086018).
(3) (Gal)1 (Xyl)1 (Ser)1 => (Gal)2 (Xyl)1 (Ser)1. UDP-D-galactose + G00155 <=> UDP + G00156 (R05927, EC 2.4.1.134). Catalysed by galactosylxylosylprotein 3-beta-galactosyltransferase: B3GALT6 (138090776).
(4) (Gal)2 (Xyl)1 (Ser)1 => (Gal)2 (GlcA)1 (Xyl)1 (Ser)1. UDP-D-glucuronate + G00156 <=> UDP + G00157 (R05928, EC 2.4.1.135). Catalysed by galactosylgalactosylxylosylprotein 3-beta-glucuronosyltransferase 3: B3GAT3 (138083180).

[Reaction sequence 2]
(1) (Gal)2 (GlcA)1 (Xyl)1 (Ser)1 => (Gal)2 (GlcA)1 (GlcNAc)1 (Xyl)1 (Ser)1. UDP-N-acetyl-D-glucosamine + G00157 <=> UDP + G00162 (R05930, EC 2.4.1.223). Catalysed by alpha-1,4-N-acetylglucosaminyltransferase EXTL2: EXTL2 (138069521); alpha-1,4-N-acetylglucosaminyltransferase EXTL3: EXTL3 (138081327).
(2) (Gal)2 (GlcA)1 (GlcNAc)1 (Xyl)1 (Ser)1 => (Gal)2 (GlcA)2 (GlcNAc)1 (Xyl)1 (Ser)1. UDP-D-glucuronate + G00162 <=> UDP + G00163 (R05935, EC 2.4.1.225). Catalysed by glucuronyl/N-acetylglucosaminyl transferase EXT1: EXT1 (138088368); glucuronyl/N-acetylglucosaminyl transferase EXT2: EXT2 (138092456).
(3) (Gal)2 (GlcA)2 (GlcNAc)1 (Xyl)1 (Ser)1 => (Gal)2 (GlcA)2 (GlcNAc)2 (Xyl)1 (Ser)1. UDP-N-acetyl-D-glucosamine + G00163 <=> UDP + G00164 (R05936, EC 2.4.1.224). Catalysed by alpha-1,4-N-acetylglucosaminyltransferase EXTL1: EXTL1 (138076998); alpha-1,4-N-acetylglucosaminyltransferase EXTL3: EXTL3.

[Further reactions]
G00164 + UDP-D-glucuronate <=> G00165 + UDP (R10138, EC 2.4.1.225). Catalysed by glucuronyl/N-acetylglucosaminyl transferase EXT1: EXT1; glucuronyl/N-acetylglucosaminyl transferase EXT2: EXT2.
G00165 + UDP-N-acetyl-D-glucosamine <=> G13062 + UDP (R10139, EC 2.4.1.224). Catalysed by glucuronyl/N-acetylglucosaminyl transferase EXT1: EXT1; glucuronyl/N-acetylglucosaminyl transferase EXT2: EXT2.

[Other genes on the map]
GLCE (138072885): heparosan-N-sulfate-glucuronate 5-epimerase [K01793; EC 5.1.3.17]
HS2ST1 (138073592): heparan sulfate 2-O-sulfotransferase HS2ST1 [K02513; EC 2.8.2.-]
HS6ST1 (138075838): heparan sulfate 6-O-sulfotransferase HS6ST1 [K02514; EC 2.8.2.-]
NDST1 (138085360): heparan sulfate N-deacetylase/N-sulfotransferase NDST1 [K02576; EC 3.5.1.-, 2.8.2.8]
NDST2 (138087589): heparan sulfate N-deacetylase/N-sulfotransferase NDST2 [K02577; EC 3.5.1.-, 2.8.2.8]
138082013: heparan sulfate N-deacetylase/N-sulfotransferase NDST3 [K02578; EC 3.5.1.-, 2.8.2.8]
138082057: heparan sulfate N-deacetylase/N-sulfotransferase NDST4 [K02579; EC 3.5.1.-, 2.8.2.8]
HS3ST2 (138076906): [heparan sulfate]-glucosamine 3-sulfotransferase 2 [K07808; EC 2.8.2.29]
HS3ST3A1 (138083184): [heparan sulfate]-glucosamine 3-sulfotransferase 3 [K07809; EC 2.8.2.30]
138084007: [heparan sulfate]-glucosamine 3-sulfotransferase 3 [K07809; EC 2.8.2.30]
HS6ST2 (138071360): heparan sulfate 6-O-sulfotransferase HS6ST2 [K08102; EC 2.8.2.-]
HS6ST3 (138089188): heparan sulfate 6-O-sulfotransferase HS6ST3 [K08103; EC 2.8.2.-]
HS3ST5 (138089922): [heparan sulfate]-glucosamine 3-sulfotransferase 5 [K08104; EC 2.8.2.23]

Name of this pathway: Glycosaminoglycan biosynthesis - heparan sulfate / heparin - Capricornis sumatraensis (Sumatran serow)
KEGG pathway csum00534
Class: Metabolism > Glycan biosynthesis and metabolism

[Modules complete in this genome]
Glycosaminoglycan biosynthesis, linkage tetrasaccharide (M00057)
Glycosaminoglycan biosynthesis, heparan sulfate backbone (M00059)
